D-Glutamine and D-glutamate metabolism in Wansuia hejianensis
Subsystem of 2763667.3 (emmamglass/ProbioticsAndWomensHealth), a genome-scale metabolic model of Wansuia hejianensis. It holds 3 reactions and 3 genes.
The model file names no subsystems; reactions are grouped by the subsystem or pathway that their identifiers have in BiGG, VMH, KEGG or MetaCyc, so a group may be only a fragment of its pathway.
Identifiers like rum:CK1_16990 are KEGG genes, often of other species, which seem to stand in for this genome's matching genes.

reaction | equation | compartment | EC | gene rule | PMID
rxn02286_c: UDP-N-acetylmuramate:L-alanine ligase (ADP-forming) | UDP-MurNAc + ATP + L-Alanine => UDP-N-acetylmuramoyl-L-alanine + ADP + Phosphate + H+ | cytosol | 6.3.2.8 | rum:CK1_16990 | -
rxn02008_c: UDP-N-acetylmuramoyl-L-alanine:D-glutamate ligase(ADP-forming) | UDP-N-acetylmuramoyl-L-alanine + ATP + D-Glutamate => UDP-N-acetylmuramoyl-L-alanyl-D-glutamate + ADP + Phosphate + H+ | cytosol | 6.3.2.9 | blab:EYS05_09430 | -
rxn00193_c: Glutamate Racemase | L-Glutamate <=> D-Glutamate | cytosol | 5.1.1.3 | blau:DQQ01_14760 | -

Genes: rum:CK1_16990, blau:DQQ01_14760, blab:EYS05_09430